N-Glycan biosynthesis - Perca fluviatilis (European perch)
KEGG pathway pflt00510
Organism: Perca fluviatilis (European perch) (Eukaryotes > Animals > Fishes > other Teleostei)
The steps and any description are KEGG's general ones. This genome's genes are matched to them by orthology.
Only part of this genome's gene assignments is listed here.
Class: Metabolism > Glycan biosynthesis and metabolism

N-glycans or asparagine-linked glycans are major constituents of glycoproteins in eukaryotes. N-glycans are covalently attached to asparagine with the consensus sequence of Asn-X-Ser/Thr by an N-glycosidic bond, GlcNAc b1- Asn. Biosynthesis of N-glycans begins on the cytoplasmic face of the ER membrane with the transferase reaction of UDP-GlcNAc and the lipid-like precursor P-Dol (dolichol phosphate) to generate GlcNAc a1- PP-Dol. After sequential addition of monosaccharides by ALG glycosyltransferases, the N-glycan precursor is attached by the OST (oligosaccharyltransferase) complex to the polypeptide chain that is being synthesized and translocated through the ER membrane. The protein-bound N-glycan precursor is subsequently trimmed, extended, and modified in the ER and Golgi by a complex series of reactions catalyzed by membrane-bound glycosidases and glycosyltransferases. N-glycans thus synthesized are classified into three types: high-mannose type, complex type, and hybrid type. Defects in N-glycan biosynthesis lead to a variety of human diseases known as congenital disorders of glycosylation.

## N-glycan precursor biosynthesis (module M00055, partly present)
(1) Dolichyl phosphate => N-Acetyl-D-glucosaminyldiphosphodolichol. Reaction R05969.
(2) N-Acetyl-D-glucosaminyldiphosphodolichol => N,N'-Chitobiosyldiphosphodolichol. Reaction R05970.
(3) N,N'-Chitobiosyldiphosphodolichol => (GlcNAc)2 (Man)1 (PP-Dol)1. Reaction R05972.
(4) (GlcNAc)2 (Man)1 (PP-Dol)1 => (GlcNAc)2 (Man)2 (PP-Dol)1. GDP-D-mannose + G00003 <=> GDP + G00004 (R05973, EC 2.4.1.132). Catalysed by alpha-1,3/alpha-1,6-mannosyltransferase: alg2 (120562141).
(5) (GlcNAc)2 (Man)2 (PP-Dol)1 => (GlcNAc)2 (Man)3 (PP-Dol)1. GDP-D-mannose + G00004 <=> GDP + G00005 (R06238, EC 2.4.1.257). Catalysed by alpha-1,3/alpha-1,6-mannosyltransferase: alg2.
(6) (GlcNAc)2 (Man)3 (PP-Dol)1 => (GlcNAc)2 (Man)4 (PP-Dol)1. G00005 + GDP-D-mannose <=> G10526 + GDP (R06127, EC 2.4.1.131). Catalysed by alpha-1,2-mannosyltransferase: alg11 (120554291).
(7) (GlcNAc)2 (Man)4 (PP-Dol)1 => (GlcNAc)2 (Man)5 (PP-Dol)1. G10526 + GDP-D-mannose <=> G00006 + GDP (R06128, EC 2.4.1.131). Catalysed by alpha-1,2-mannosyltransferase: alg11.
(8) (GlcNAc)2 (Man)5 (PP-Dol)1 => (GlcNAc)2 (Man)6 (PP-Dol)1. Dolichyl phosphate D-mannose + G00006 <=> Dolichyl phosphate + G10595 (R06258, EC 2.4.1.258). Catalysed by alpha-1,3-mannosyltransferase: alg3 (120568542).
(9) (GlcNAc)2 (Man)6 (PP-Dol)1 => (GlcNAc)2 (Man)7 (PP-Dol)1. Dolichyl phosphate D-mannose + G10595 <=> Dolichyl phosphate + G10596 (R06259, EC 2.4.1.259). Catalysed by alpha-1,2-mannosyltransferase: alg9 (120543814).
(10) (GlcNAc)2 (Man)7 (PP-Dol)1 => (GlcNAc)2 (Man)8 (PP-Dol)1. Dolichyl phosphate D-mannose + G10596 <=> Dolichyl phosphate + G10597 (R06260, EC 2.4.1.260). Catalysed by alpha-1,6-mannosyltransferase: alg12 (120553068).
(11) (GlcNAc)2 (Man)8 (PP-Dol)1 => (GlcNAc)2 (Man)9 (PP-Dol)1. Dolichyl phosphate D-mannose + G10597 <=> Dolichyl phosphate + G00007 (R06261, EC 2.4.1.261). Catalysed by alpha-1,2-mannosyltransferase: alg9.
(12) From the substrate of step 1: Dolichyl phosphate => Dolichyl beta-D-glucosyl phosphate. UDP-glucose + Dolichyl phosphate <=> UDP + Dolichyl beta-D-glucosyl phosphate (R01005, EC 2.4.1.117). Catalysed by dolichyl-phosphate beta-glucosyltransferase: alg5 (120543796).
(13) Dolichyl beta-D-glucosyl phosphate + (GlcNAc)2 (Man)9 (PP-Dol)1 => (Glc)1 (GlcNAc)2 (Man)9 (PP-Dol)1. Dolichyl D-glucosyl phosphate + G00007 <=> Dolichyl phosphate + G10598 (R06262, EC 2.4.1.267). Catalysed by alpha-1,3-glucosyltransferase: alg6 (120565482).
(14) (Glc)1 (GlcNAc)2 (Man)9 (PP-Dol)1 => (Glc)2 (GlcNAc)2 (Man)9 (PP-Dol)1. Reaction R06263.
(15) (Glc)2 (GlcNAc)2 (Man)9 (PP-Dol)1 => (Glc)3 (GlcNAc)2 (Man)9 (PP-Dol)1. Dolichyl D-glucosyl phosphate + G10599 <=> Dolichyl phosphate + G00008 (R06264, EC 2.4.1.256). Catalysed by alpha-1,2-glucosyltransferase: alg10 (120553368).

## N-glycan biosynthesis, complex type (module M00075, partly present)
(1) (GlcNAc)3 (Man)5 (Asn)1 => (GlcNAc)3 (Man)3 (Asn)1. G00013 + 2 H2O <=> G00014 + 2 alpha-D-Mannose (R05984, EC 3.2.1.114). Catalysed by alpha-mannosidase II: man2a2 (120564340).
(2) (GlcNAc)3 (Man)3 (Asn)1 => (GlcNAc)4 (Man)3 (Asn)1. UDP-N-acetyl-D-glucosamine + G00014 <=> UDP + G00015 (R05985, EC 2.4.1.143). Catalysed by alpha-1,6-mannosyl-glycoprotein beta-1,2-N-acetylglucosaminyltransferase: mgat2 (120547087).
(3) (GlcNAc)4 (Man)3 (Asn)1 => (GlcNAc)5 (Man)3 (Asn)1. Reaction R05986.
(4) From the product of step 2: (GlcNAc)4 (Man)3 (Asn)1 => (GlcNAc)5 (Man)3 (Asn)1. UDP-N-acetyl-D-glucosamine + G00015 <=> UDP + G00020 (R05987, EC 2.4.1.145). Catalysed by alpha-1,3-mannosylglycoprotein beta-1,4-N-acetylglucosaminyltransferase A/B: mgat4a (120569674).
(5) (GlcNAc)5 (Man)3 (Asn)1 => (GlcNAc)6 (Man)3 (Asn)1. Reaction R05991.
(6) (GlcNAc)6 (Man)3 (Asn)1 => (GlcNAc)7 (Man)3 (Asn)1. UDP-N-acetyl-D-glucosamine + G00021 <=> UDP + G00022 (R05992, EC 2.4.1.201). Catalysed by alpha-1,3-mannosylglycoprotein beta-1,4-N-acetylglucosaminyltransferase C: mgat4c (120563390).
(7) From the product of step 2: (GlcNAc)4 (Man)3 (Asn)1 => Core fucose. GDP-L-fucose + G00015 <=> GDP + Core fucose (R05988, EC 2.4.1.68). Catalysed by glycoprotein 6-alpha-L-fucosyltransferase: fut8b (120546733).
(8) Core fucose => (Gal)2 (GlcNAc)4 (LFuc)1 (Man)3 (Asn)1. 2 UDP-D-galactose + Core fucose <=> 2 UDP + G00017 (R05989, EC 2.4.1.38). Catalysed by beta-1,4-galactosyltransferase 2: b4galt2 (120567787); beta-1,4-galactosyltransferase 3: si:dkey-199f5.8 (120562108).
(9) (Gal)2 (GlcNAc)4 (LFuc)1 (Man)3 (Asn)1 => DS 3. Reaction R05990.

## N-glycan precursor trimming (module M00073, partly present)
(1) (Glc)3 (GlcNAc)2 (Man)9 (Asn)1 => (Glc)2 (GlcNAc)2 (Man)9 (Asn)1. H2O + G00009 <=> beta-D-Glucose + G00171 (R05979, EC 3.2.1.106). Catalysed by mannosyl-oligosaccharide glucosidase: mogs (120557295).
(2) (Glc)2 (GlcNAc)2 (Man)9 (Asn)1 => (Glc)1 (GlcNAc)2 (Man)9 (Asn)1. H2O + G00171 <=> D-Glucose + G00010 (R05980, EC 3.2.1.207). Catalysed by mannosyl-oligosaccharide alpha-1,3-glucosidase: ganabb (120566911).
(3) (Glc)1 (GlcNAc)2 (Man)9 (Asn)1 => (GlcNAc)2 (Man)9 (Asn)1. H2O + G00010 <=> D-Glucose + G00011 (R05981, EC 3.2.1.207). Catalysed by mannosyl-oligosaccharide alpha-1,3-glucosidase: ganabb.
(4) (GlcNAc)2 (Man)9 (Asn)1 => (GlcNAc)2 (Man)8 (Asn)1. Reaction R06722.
(5) (GlcNAc)2 (Man)8 (Asn)1 => (GlcNAc)2 (Man)5 (Asn)1. G10694 + 3 H2O <=> G00012 + 3 D-Mannose (R12479, EC 3.2.1.113). Catalysed by mannosyl-oligosaccharide alpha-1,2-mannosidase: man1a1 (120546580), 120563126, man1a2 (120569770).

## Further reactions
(Glc)3 (GlcNAc)2 (Man)9 (PP-Dol)1 + Protein asparagine => Dolichyl diphosphate + (Glc)3 (GlcNAc)2 (Man)9 (Asn)1. Protein asparagine + G00008 <=> Dolichyl diphosphate + G00009 (R05976, EC 2.4.99.18). Catalysed by dolichyl-diphosphooligosaccharide---protein glycosyltransferase subunit 4: ost4 (120546278); dolichyl-diphosphooligosaccharide---protein glycosyltransferase: stt3a (120543990), stt3b (120571146); dolichyl-diphosphooligosaccharide---protein glycosyltransferase subunit 1 (ribophorin I): rpn1 (120556723); dolichyl-diphosphooligosaccharide---protein glycosyltransferase subunit 2 (ribophorin II): rpn2 (120557208); dolichyl-diphosphooligosaccharide---protein glycosyltransferase subunit DAD1/OST2: dad1 (120568846); dolichyl-diphosphooligosaccharide---protein glycosyltransferase subunit DDOST/WBP1: ddost (120558441); dolichyl-diphosphooligosaccharide---protein glycosyltransferase subunit MAGT1/TUSC3: tusc3 (120559782), 120566907; oligosaccharyltransferase complex subunit OSTC: ostc (120573232); transmembrane protein 258: tmem258 (120564523); dolichyl-diphosphooligosaccharide--protein glycosyltransferase subunit KCP2: krtcap2 (120562070).
Dolichol => Dolichyl phosphate. CTP + Dolichol <=> CDP + Dolichyl phosphate (R01018, EC 2.7.1.108). Catalysed by dolichol kinase: dolk (120545895).
(GlcNAc)2 (Man)5 (Asn)1 => (GlcNAc)3 (Man)5 (Asn)1. UDP-N-acetyl-D-glucosamine + G00012 <=> UDP + G00013 (R05983, EC 2.4.1.101). Catalysed by alpha-1,3-mannosyl-glycoprotein beta-1,2-N-acetylglucosaminyltransferase: mgat1a (120563045).
Dolichyl diphosphate => Dolichyl phosphate. Dolichyl diphosphate + H2O <=> Dolichyl phosphate + Orthophosphate (R01004, EC 3.6.1.43). Catalysed by dolichyldiphosphatase: dolpp1 (120545161).

## Interactions and regulation (reference wiring, genes placed by orthology)
man1a1/man1a2/120563126 [MAN1A_C] is linked to mgat1a (relation type not given).

## Other genes on the map
120569870: beta-galactoside alpha-2,6-sialyltransferase (sialyltransferase 2) [K00779; EC 2.4.3.1]

## Modules complete in this genome
N-glycosylation by oligosaccharyltransferase (M00072)
